Sphingolipid metabolism in Edolisoma coerulescens

Class: Lipid metabolism. Proteins placed by automatic annotation (unreviewed entries).

Member: sphingomyelin phosphodiesterase (EC 3.1.4.12). Genes: Smpd3 (EDOCOE_R13586, A0A7K9NCG1)
  a sphingomyelin + H2O = phosphocholine + an N-acylsphing-4-enine + H(+) [RHEA:19253]
  an N-(acyl)-sphingosylphosphocholine + H2O = an N-acyl-sphingoid base + phosphocholine + H(+) [RHEA:45300]
  1-hexadecanoyl-sn-glycero-3-phosphocholine + H2O = 1-hexadecanoyl-sn-glycerol + phosphocholine + H(+) [RHEA:41119]
  1-O-octadecyl-sn-glycero-3-phosphocholine + H2O = 1-O-octadecyl-sn-glycerol + phosphocholine + H(+) [RHEA:39923]
  a sphingosylphosphocholine + H2O = a sphingoid base + phosphocholine + H(+) [RHEA:45296]
  N-(hexadecanoyl)-sphing-4-enine-1-phosphocholine + H2O = N-hexadecanoylsphing-4-enine + phosphocholine + H(+) [RHEA:45644]
  N-(tetracosanoyl)-sphing-4-enine-1-phosphocholine + H2O = N-tetracosanoyl-sphing-4-enine + phosphocholine + H(+) [RHEA:45324]
  N-(15Z-tetracosenoyl)sphing-4-enine-1-phosphocholine + H2O = N-(15Z-tetracosenoyl)-sphing-4-enine + phosphocholine + H(+) [RHEA:45320]
Member: ceramidase (EC 3.5.1.23). Genes: Acer1 (EDOCOE_R14707, A0A7K9N8D3), Acer3 (EDOCOE_R07167, A0A7K9NFL9), Acer2 (EDOCOE_R01190, A0A7K9NG68)
  an N-acylsphing-4-enine + H2O = sphing-4-enine + a fatty acid [RHEA:20856]
  N-(9Z-octadecenoyl)-sphing-4-enine + H2O = sphing-4-enine + (9Z)-octadecenoate [RHEA:41299]
  an N-acylsphinganine + H2O = sphinganine + a fatty acid [RHEA:33551]
Member. Genes: Cers5 (EDOCOE_R11183, A0A7K9NKY3), Cers6 (EDOCOE_R00174, A0A7K9NSD0), Cers4_0 (EDOCOE_R06452, A0A7K9NX34), Cers4_1 (EDOCOE_R06458, A0A7K9NYB6), Cers3 (EDOCOE_R00893, A0A7K9NYQ2), Cers2 (EDOCOE_R01049, A0A7K9NZ76)
  sphinganine + octadecanoyl-CoA = N-(octadecanoyl)-sphinganine + CoA + H(+) [RHEA:36547]
Member. Genes: Ugcg (EDOCOE_R07468, A0A7K9N936)
  UDP-alpha-D-xylose + an N-acylsphing-4-enine = a beta-D-xylosyl-(1<->1')-N-acylsphing-4-enine + UDP + H(+) [RHEA:70243]
  N-(9Z-octadecenoyl)-sphing-4-enine + UDP-alpha-D-xylose = beta-D-xylosyl-(1<->1')-N-(9Z-octadecenoyl)-sphing-4-enine + UDP + H(+) [RHEA:70247]
Other members. Genes: Sptssa (EDOCOE_R14396, A0A7K9N5C1), Sptssb_0 (EDOCOE_R05175, A0A7K9NIA6), Sptssb_1 (EDOCOE_R11141, A0A7K9NJA2)
